Organism: Rattus norvegicus (translated from human by orthology)

Regulation collected from pathway and interaction resources:
1. Signalling regulators without a cited paper, each acts on [this gene product]: Chek1 [HPRD, PhosphoSite, iPTMnet, phosphoELM]

Target: A6JRG2
Identifier: A6JRG2